# Sphingolipid signaling pathway - Desmodus rotundus (common vampire bat)
KEGG pathway dro04071
Organism: Desmodus rotundus (common vampire bat) (Eukaryotes > Animals > Mammals > Chiroptera)
Projected from a reference pathway through KEGG orthologs, so not all of it need apply to this organism.
Class: Environmental Information Processing > Signal transduction

Sphingomyelin (SM) and its metabolic products are now known to have second messenger functions in a variety of cellular signaling pathways. Particularly, the sphingolipid metabolites, ceramide (Cer) and sphingosine-1-phosphate (S1P), have emerged as a new class of potent bioactive molecules. Ceramide can be generated de novo or by hydrolysis of membrane sphingomyelin by sphingomyelinase (SMase). Ceramide is subsequently metabolized by ceramidase to generate sphingosine (Sph) which in turn produces S1P through phosphorylation by sphingosine kinases 1 and 2 (SphK1, 2). Both ceramide and S1P regulate cellular responses to stress, with generally opposing effects. S1P functions as a growth and survival factor, acting as a ligand for a family of G protein-coupled receptors, whereas ceramide activates intrinsic and extrinsic apoptotic pathways through receptor-independent mechanisms.

## Interactions and regulation (reference wiring, genes placed by orthology)
* TNF activates TNFRSF1A.
* TNFRSF1A activates NSMAF and TRADD.
* TRADD activates TRAF2.
* TRAF2 indirectly activates SPHK1/SPHK2.
* NSMAF activates SMPD2.
* Peroxynitrite indirectly activates SMPD1.
* Adenosine activates ADORA1/BDKRB2/OPRD1.
* ADORA1/BDKRB2/OPRD1 activates GNAI1/GNAI2/GNAI3.
* GNAI1/GNAI2/GNAI3 activates PLCB4 group (PLCB4, PLCB1, PLCB2, PLCB3).
* PLCB4 group indirectly activates PRKCE.
* PRKCE activates SPHK1/SPHK2.
* FCER1A/MS4A2/FCER1G binds FYN.
* FYN activates GAB2.
* GAB2 activates PIK3CD group (PIK3CD, PIK3CA, PIK3CB, PIK3R2, PIK3R3, PIK3R1).
* PIK3CD group activates Phosphatidylinositol-3,4,5-trisphosphate.
* Phosphatidylinositol-3,4,5-trisphosphate activates PLD1/PLD2.
* PLD1/PLD2 activates SPHK1/SPHK2.
* N-Acylsphingosine activates CTSD, MAP3K5, PRKCZ and PPP2CB group (PPP2CB, PPP2CA, PPP2R1B, PPP2R2D, PPP2R2A, PPP2R2C, PPP2R2B, PPP2R3C, PPP2R3A, PPP2R3B, PPP2R5A, PPP2R5D, PPP2R5C, PPP2R5E, PPP2R5B, 112303160 [PPP2R1]).
* MAP3K5 activates MAPK9/MAPK8/MAPK10 and MAPK14 group (MAPK14, MAPK13, MAPK12, MAPK11).
* MAPK14 group indirectly activates BAX.
* MAPK14 group inhibits AKT1/AKT3/AKT2.
* AKT1/AKT3/AKT2 activates BCL2.
* BCL2 binds TP53.
* MAPK9/MAPK8/MAPK10 indirectly activates BAX.
* CTSD indirectly activates BID.
* BID activates BAX.
* PRKCZ inhibits AKT1/AKT3/AKT2.
* PPP2CB group inhibits AKT1/AKT3/AKT2 and BCL2 by dephosphorylation.
* KNG1/112305188 [KNG] activates ADORA1/BDKRB2/OPRD1.
* MAPK1/MAPK3 activates SPHK1/SPHK2.
* Sphingosine 1-phosphate activates S1PR1, S1PR2, S1PR3, S1PR4 and S1PR5.
* S1PR2 activates GNAI1/GNAI2/GNAI3, 112300359 [GNAQ] and GNA12/GNA13.
* GNAI1/GNAI2/GNAI3 activates HRAS group (HRAS, KRAS, NRAS, 112304041 [KRAS]) and PIK3CD group.
* HRAS group activates RAF1.
* RAF1 activates MAP2K1/MAP2K2 by phosphorylation.
* MAP2K1/MAP2K2 activates MAPK1/MAPK3 by phosphorylation.
* PIK3CD group activates RAC1/RAC2/RAC3.
* Phosphatidylinositol-3,4,5-trisphosphate activates PDPK1.
* PDPK1 activates AKT1/AKT3/AKT2.
* AKT1/AKT3/AKT2 activates NOS3 by phosphorylation.
* NOS3 activates Nitric oxide.
* PLCB4 group activates D-myo-Inositol 1,4,5-trisphosphate and Diacylglycerol.
* Diacylglycerol activates PRKCA/PRKCB/PRKCG.
* 112300359 [GNAQ] activates PLCB4 group.
* GNA12/GNA13 activates RHOA/112307557 [RHOA].
* RHOA/112307557 [RHOA] activates ROCK1/ROCK2.
* ROCK1/ROCK2 activates PTEN and NFKB1/RELA.
* S1PR1 activates GNAI1/GNAI2/GNAI3.
* S1PR5 activates GNAI1/GNAI2/GNAI3 and GNA12/GNA13.
* S1PR3 activates GNAI1/GNAI2/GNAI3, 112300359 [GNAQ] and GNA12/GNA13.
* S1PR4 activates GNAI1/GNAI2/GNAI3 and GNA12/GNA13.

## Genes
* SPTLC3 (112303815): serine palmitoyltransferase 3 isoform X1 [K00654; EC 2.3.1.50]
* SPTLC1 (112307276): serine palmitoyltransferase 1 [K00654; EC 2.3.1.50]
* SPTLC2 (112311869): serine palmitoyltransferase 2 [K00654; EC 2.3.1.50]
* PIK3CD (112299448): phosphatidylinositol 4,5-bisphosphate 3-kinase catalytic subunit delta isoform [K00922; EC 2.7.1.153]
* PIK3CA (112307667): phosphatidylinositol 4,5-bisphosphate 3-kinase catalytic subunit alpha isoform [K00922; EC 2.7.1.153]
* PIK3CB (112310002): phosphatidylinositol 4,5-bisphosphate 3-kinase catalytic subunit beta isoform isoform X1 [K00922; EC 2.7.1.153]
* PTEN (112307354): phosphatidylinositol 3,4,5-trisphosphate 3-phosphatase and dual-specificity protein phosphatase PTEN [K01110; EC 3.1.3.16, 3.1.3.48, 3.1.3.67]
* PLD1 (112307458): phospholipase D1 isoform X1 [K01115; EC 3.1.4.4]
* PLD2 (112308502): phospholipase D2 [K01115; EC 3.1.4.4]
* CTSD (112317266): cathepsin D [K01379; EC 3.4.23.5]
* ACER2 (112302718): alkaline ceramidase 2 isoform X1 [K01441; EC 3.5.1.23]
* ACER1 (112312213): alkaline ceramidase 1 [K01441; EC 3.5.1.23]
* SGPL1 (112305436): sphingosine-1-phosphate lyase 1 [K01634; EC 4.1.2.27]
* BAX (112310132): apoptosis regulator BAX [K02159]
* BCL2 (112322759): LOW QUALITY PROTEIN: apoptosis regulator Bcl-2 [K02161]
* NFKB1 (112317867): nuclear factor NF-kappa-B p105 subunit isoform X1 [K02580]
* PIK3R2 (112305224): phosphatidylinositol 3-kinase regulatory subunit beta [K02649]
* PIK3R3 (112314466): phosphoinositide-3-kinase regulatory subunit alpha/beta/delta [K02649]
* PIK3R1 (112321016): phosphatidylinositol 3-kinase regulatory subunit alpha isoform X1 [K02649]
* PRKCA (112316515): protein kinase C alpha type [K02677; EC 2.7.11.13]
* HRAS (112317099): GTPase HRas isoform X1 [K02833]
* TNF (112302067): tumor necrosis factor isoform X1 [K03156]
* TNFRSF1A (112321955): tumor necrosis factor receptor superfamily member 1A [K03158]
* TRADD (112300831): tumor necrosis factor receptor type 1-associated DEATH domain protein isoform X1 [K03171]
* TRAF2 (112306448): TNF receptor-associated factor 2 [K03173; EC 2.3.2.27]
* 112303160: serine/threonine-protein phosphatase 2A 65 kDa regulatory subunit A alpha isoform-like [K03456]
* PPP2R1B (112314247): serine/threonine-protein phosphatase 2A 65 kDa regulatory subunit A beta isoform [K03456]
* KNG1 (112305173): kininogen-1 isoform X1 [K03898]
* 112305188: kininogen-1-like isoform X1 [K03898]
* BDKRB2 (112311203): B2 bradykinin receptor [K03916]
* OPRD1 (112299504): delta-type opioid receptor [K04213]
* ADORA1 (112318875): adenosine receptor A1 [K04265]
* S1PR1 (112313716): sphingosine 1-phosphate receptor 1 [K04288]
* S1PR3 (112307284): sphingosine 1-phosphate receptor 3 [K04290]
* S1PR2 (112301468): sphingosine 1-phosphate receptor 2 [K04292]
* S1PR4 (112312332): sphingosine 1-phosphate receptor 4 [K04293]
* S1PR5 (112301501): sphingosine 1-phosphate receptor 5 [K04295]
* GNA12 (112319524): guanine nucleotide-binding protein subunit alpha-12 [K04346]
* PPP2R2D (112300238): serine/threonine-protein phosphatase 2A 55 kDa regulatory subunit B delta isoform isoform X1 [K04354]
* PPP2R2A (112305238): serine/threonine-protein phosphatase 2A 55 kDa regulatory subunit B alpha isoform isoform X1 [K04354]
* PPP2R2C (112316681): protein phosphatase 2, regulatory subunit B, gamma [K04354]
* PPP2R2B (112319536): serine/threonine-protein phosphatase 2A 55 kDa regulatory subunit B beta isoform isoform X1 [K04354]
* RAF1 (112301126): RAF proto-oncogene serine/threonine-protein kinase isoform X1 [K04366; EC 2.7.11.1]
* MAP2K1 (112311345): dual specificity mitogen-activated protein kinase kinase 1 [K04368; EC 2.7.12.2]
* MAP2K2 (112312483): dual specificity mitogen-activated protein kinase kinase 2 [K04369; EC 2.7.12.2]
* MAPK1 (112301746): mitogen-activated protein kinase 1 [K04371; EC 2.7.11.24]
* MAPK3 (112304801): mitogen-activated protein kinase 3 [K04371; EC 2.7.11.24]
* PPP2CB (112306709): serine/threonine-protein phosphatase 2A catalytic subunit beta isoform [K04382; EC 3.1.3.16]
* PPP2CA (112318081): serine/threonine-protein phosphatase 2A catalytic subunit alpha isoform [K04382; EC 3.1.3.16]
* RAC1 (112319549): ras-related C3 botulinum toxin substrate 1 [K04392]
* MAP3K5 (112297079): mitogen-activated protein kinase kinase kinase 5 [K04426; EC 2.7.11.25]
* MAPK9 (112296379): mitogen-activated protein kinase 9 isoform X1 [K04440; EC 2.7.11.24]
* MAPK8 (112305558): mitogen-activated protein kinase 8 isoform X1 [K04440; EC 2.7.11.24]
* MAPK10 (112317841): mitogen-activated protein kinase 10 isoform X1 [K04440; EC 2.7.11.24]
* MAPK14 (112302047): mitogen-activated protein kinase 14 isoform X1 [K04441; EC 2.7.11.24]
* MAPK13 (112302140): mitogen-activated protein kinase 13 [K04441; EC 2.7.11.24]
* MAPK12 (112321896): mitogen-activated protein kinase 12 [K04441; EC 2.7.11.24]
* MAPK11 (112322057): mitogen-activated protein kinase 11-like [K04441; EC 2.7.11.24]
* TP53 (112308825): cellular tumor antigen p53 [K04451]
* AKT1 (112311458): RAC-alpha serine/threonine-protein kinase isoform X1 [K04456; EC 2.7.11.1]
* AKT3 (112318919): RAC-gamma serine/threonine-protein kinase [K04456; EC 2.7.11.1]
* AKT2 (112320130): RAC-beta serine/threonine-protein kinase [K04456; EC 2.7.11.1]
* 112307557: transforming protein RhoA-like isoform X1 [K04513]
* RHOA (112309492): transforming protein RhoA [K04513]
* ROCK1 (112322916): rho-associated protein kinase 1 isoform X1 [K04514; EC 2.7.11.39]
* GNAI1 (112303430): guanine nucleotide-binding protein G(i) subunit alpha-1 [K04630]
* GNAI2 (112309828): guanine nucleotide-binding protein G(i) subunit alpha-2 [K04630]
* GNAI3 (112313520): guanine nucleotide-binding protein G(k) subunit alpha [K04630]
* 112300359: guanine nucleotide-binding protein G(q) subunit alpha [K04634]
* GNA13 (112316266): guanine nucleotide-binding protein subunit alpha-13 [K04639]
* CERS1 (112305215): ceramide synthase 1 isoform X1 [K04710; EC 2.3.1.299]
* DEGS2 (112311909): sphingolipid delta(4)-desaturase/C4-monooxygenase DES2 [K04712; EC 1.14.19.17, 1.14.18.5]
* DEGS1 (112318898): sphingolipid delta(4)-desaturase DES1 [K04712; EC 1.14.19.17, 1.14.18.5]
* SGMS2 (112296362): phosphatidylcholine:ceramide cholinephosphotransferase 2 [K04714; EC 2.7.8.27, 2.7.8.48, 3.1.4.62]
* SGMS1 (112307416): phosphatidylcholine:ceramide cholinephosphotransferase 1 [K04714; EC 2.7.8.27, 2.7.8.48, 3.1.4.62]
* SGPP1 (112311133): sphingosine-1-phosphate phosphatase 1 [K04716; EC 3.1.3.114]
* SGPP2 (112307811): sphingosine-1-phosphate phosphotase 2 [K04717; EC 3.1.3.114]
* SPHK1 (112298798): sphingosine kinase 1 [K04718; EC 2.7.1.91]
* SPHK2 (112310060): sphingosine kinase 2 isoform X1 [K04718; EC 2.7.1.91]
* BID (112310499): BH3-interacting domain death agonist [K04726]
* RELA (112317202): transcription factor p65 [K04735]
* ABCC1 (112314786): multidrug resistance-associated protein 1 [K05665; EC 7.6.2.3]
* FYN (112297021): tyrosine-protein kinase Fyn [K05703; EC 2.7.10.2]
* PLCB4 (112304122): 1-phosphatidylinositol 4,5-bisphosphate phosphodiesterase beta-4 isoform X1 [K05858; EC 3.1.4.11]
* PLCB1 (112304255): 1-phosphatidylinositol 4,5-bisphosphate phosphodiesterase beta-1 isoform X1 [K05858; EC 3.1.4.11]
* PLCB2 (112311437): 1-phosphatidylinositol 4,5-bisphosphate phosphodiesterase beta-2 isoform X1 [K05858; EC 3.1.4.11]
* PLCB3 (112317151): 1-phosphatidylinositol 4,5-bisphosphate phosphodiesterase beta-3 [K05858; EC 3.1.4.11]
* PDPK1 (112298319): 3-phosphoinositide-dependent protein kinase 1 [K06276; EC 2.7.11.1]
* 112304041: GTPase KRas [K07827]
* KRAS (112318275): LOW QUALITY PROTEIN: GTPase KRas [K07827]
* NRAS (112313707): GTPase NRas [K07828]
* RAC2 (112321719): ras-related C3 botulinum toxin substrate 2 [K07860]
* RAC3 (112298813): ras-related C3 botulinum toxin substrate 3 isoform X1 [K07861]
* FCER1G (112297277): high affinity immunoglobulin epsilon receptor subunit gamma [K07983]
* FCER1A (112314703): high affinity immunoglobulin epsilon receptor subunit alpha [K08089]
* MS4A2 (112317181): high affinity immunoglobulin epsilon receptor subunit beta [K08090]
* GAB2 (112315986): GRB2-associated-binding protein 2 isoform X1 [K08091]
* PPP2R3C (112296522): serine/threonine-protein phosphatase 2A regulatory subunit B'' subunit gamma isoform X1 [K11583]
* PPP2R3A (112309842): serine/threonine-protein phosphatase 2A regulatory subunit B'' subunit alpha [K11583]
* PPP2R3B (112313320): serine/threonine-protein phosphatase 2A regulatory subunit B'' subunit beta [K11583]
* PPP2R5A (112297593): serine/threonine-protein phosphatase 2A 56 kDa regulatory subunit alpha isoform [K11584]
* PPP2R5D (112302106): serine/threonine-protein phosphatase 2A 56 kDa regulatory subunit delta isoform [K11584]
* PPP2R5C (112311482): serine/threonine-protein phosphatase 2A 56 kDa regulatory subunit gamma isoform isoform X1 [K11584]
* PPP2R5E (112311490): serine/threonine-protein phosphatase 2A 56 kDa regulatory subunit epsilon isoform [K11584]
* PPP2R5B (112317077): serine/threonine-protein phosphatase 2A 56 kDa regulatory subunit beta isoform [K11584]
* ASAH1 (112306675): LOW QUALITY PROTEIN: acid ceramidase [K12348; EC 3.5.1.23]
* ASAH2 (112307346): neutral ceramidase [K12349; EC 3.5.1.23]
* SMPD1 (112312799): sphingomyelin phosphodiesterase [K12350; EC 3.1.4.12]
* SMPD2 (112297006): sphingomyelin phosphodiesterase 2 [K12351; EC 3.1.4.12]
* NOS3 (112308288): nitric oxide synthase, endothelial isoform X1 [K13242; EC 1.14.13.39]
* ROCK2 (112297718): rho-associated protein kinase 2 isoform X1 [K17388; EC 2.7.11.39]
* PRKCE (112297947): protein kinase C epsilon type [K18050; EC 2.7.11.13]
* PRKCZ (112299039): protein kinase C zeta type [K18952; EC 2.7.11.13]
* NSMAF (112315329): factor associated with neutral sphingomyelinase activation [K18953]
* PRKCB (112304830): protein kinase C beta type [K19662; EC 2.7.11.13]
* PRKCG (112321262): protein kinase C gamma type [K19663; EC 2.7.11.13]
* CERS5 (112318384): ceramide synthase 5 isoform X1 [K23727; EC 2.3.1.291]
* CERS6 (112322198): ceramide synthase 6 isoform X1 [K23727; EC 2.3.1.291]
* CERS4 (112305258): ceramide synthase 4 [K24621; EC 2.3.1.297]
* CERS2 (112313815): ceramide synthase 2 [K24621; EC 2.3.1.297]
* CERS3 (112306075): ceramide synthase 3 [K24622; EC 2.3.1.297, 2.3.1.298]
* SPTSSA (112296533): serine palmitoyltransferase small subunit [K26384]
* SPTSSB (112304710): serine palmitoyltransferase small subunit [K26384]
